Pyrimidine salvage in Jinshanibacter zhutongyuii CF-458

Genome GCF_004295645.1 (Gammaproteobacteria); 7 of 11 orthologous groups present.

- Cdd, Cytidine deaminase (COG0295; EC 3.5.4.5): EKN56_RS20085 (WP_130593419.1, 131 aa)
- SsnA, Cytosine deaminase (COG0402; EC 3.5.4.1): EKN56_RS18760 (WP_130593178.1, 426 aa)
- Upp, Uracil phosphoribosyltransferase (COG0035; EC 2.4.2.9): EKN56_RS17250 (WP_130592941.1, 208 aa)
- DeoA, Thymidine phosphorylase (COG0213; EC 2.4.2.4): EKN56_RS20080 (WP_130593418.1, 433 aa)
- NrdB, Ribonucleotide reductase beta subunit (COG0208; EC 1.17.4.1): EKN56_RS05580 (WP_130590903.1, 378 aa)
- NrdA, Ribonucleotide reductase alpha subunit (COG0209; EC 1.17.4.1): EKN56_RS05575 (WP_130590902.1, 762 aa)
- URH1, Pyrimidine-specific ribonucleoside hydrolase (COG1957; EC 3.2.2.8): EKN56_RS05685 (WP_130590922.1, 327 aa), EKN56_RS09690 (WP_130591591.1, 315 aa)
Not found in this genome: PyrR (COG2065), Udk (COG0572), Tdk (COG1435), Udp (COG2820)
